A KEGG organism pathway
Organism: Thermosipho africanus (Prokaryotes > Bacteria > Thermotogota > Thermosipho)
The steps and any description are KEGG's general ones. This genome's genes are matched to them by orthology.

Genes
  mutS (THA_1275): DNA mismatch repair protein MutS [K03555]
  THA_214: MutS2 protein [K07456]
  THA_427: DNA mismatch repair protein MutS [K07456]
  THA_1008: DNA mismatch repair protein MutL [K03572]
  THA_998: ATP-dependent DNA helicase [K03657; EC 5.6.2.4]
  THA_210: exodeoxyribonuclease VII large subunit [K03601; EC 3.1.11.6]
  THA_559: single-stranded DNA-specific exonuclease [K07462; EC 3.1.-.-]
  THA_638: ssb single-strand binding protein [K03111]
  THA_1857: DNA polymerase III subunit alpha [K02337; EC 2.7.7.7]
  polC (THA_1319): DNA polymerase III, alpha subunit, Gram-positive type [K03763; EC 2.7.7.7]
  dnaN (THA_1368): DNA polymerase III, beta subunit [K02338; EC 2.7.7.7]
  THA_1713: DNA polymerase III, gamma and tau subunit [K02343; EC 2.7.7.7]
  THA_1455: DNA polymerase III, delta subunit superfamily [K02340; EC 2.7.7.7]
  THA_193: DNA polymerase III, gamma subunit-related protein [K02341; EC 2.7.7.7]
  THA_800: DNA polymerase III PolC-type [K02342; EC 2.7.7.7]
  ligA (THA_1772): DNA ligase, NAD-dependent [K01972; EC 6.5.1.2]

Name of this pathway: Mismatch repair - Thermosipho africanus
KEGG pathway taf03430
Class: Genetic Information Processing > Replication and repair
